GMP biosynthesis in Paenibacillus whitsoniae

Class: Purine metabolism. Proteins placed by automatic annotation (unreviewed entries).

Sub-pathway: GMP from XMP (L-Gln route)
Step 1 of 1: GMP synthase (glutamine-hydrolyzing) (EC 6.3.5.2). Genes: guaA (EJQ19_19660, A0A3S0AMS2)
  XMP + L-glutamine + ATP + H2O = GMP + L-glutamate + AMP + diphosphate + 2 H(+) [RHEA:11680]
